Organism: Bifidobacterium moraviense. Proteins placed by automatic annotation (unreviewed entries).

Member: glucuronate isomerase (EC 5.3.1.12). Genes: G1C96_0765 (A0A7Y0HZA1)
  D-glucuronate = D-fructuronate [RHEA:13049]
Member: glucuronate isomerase (EC 5.3.1.12). Genes: uxaC (G1C96_1548, A0A7Y0HY63)
  D-glucuronate = D-fructuronate [RHEA:13049]
  aldehydo-D-galacturonate = keto-D-tagaturonate [RHEA:27702]
Member: mannonate dehydratase (EC 4.2.1.8). Genes: uxuA (G1C96_0767, A0A7Y0HZG4)
  D-mannonate = 2-dehydro-3-deoxy-D-gluconate + H2O [RHEA:20097]

Pathway: pentose and glucuronate interconversion (carbohydrate metabolism) in Bifidobacterium moraviense.
